One subsystem of phaeogem Aureococcus anophagefferens, a genome-scale metabolic model of Aureococcus anophagefferens: 7 reactions and 6 genes.

reaction | equation | compartment | EC | gene rule | PMID
RXN-20396 | stearoyl-CoA + L-serine + H+ -> C20 3-dehydrosphinganine + CO2 + CoA | cytosol | - | (EGB11295) or (EGB12439) or (EGB09025) | -
RXN-12642 | C20 3-dehydrosphinganine + NADPH + H+ -> C20 sphinganine + NADP+ | cytosol | - | EGB10674 | -
RXN-20397 | C20 sphinganine + dioxygen + 2 a ferrocytochrome b5 + 2 H+ -> C20 phytosphingosine + H2O + 2 a ferricytochrome b5 | cytosol | - | EGB06797 | -
inositol phosphoceramide synthase | a 1-phosphatidyl-1D-myo-inositol + a very-long-chain (2'R)-2'-hydroxy-phytoceramide -> a 1,2-diacyl-sn-glycerol + (4R)-4-hydroxy-N-[(2R)-2-hydroxy-very-long-chain-acyl]-1-O-[(1D-myo-inositol-1-O-yl)hydroxyphosphoryl]sphinganine | cytosol | - | EGB05207 | -
Palmitoyl-CoA:L-serine C-palmitoyltransferase (decarboxylating) | palmitoyl-CoA + L-serine + H+ -> 3-dehydrosphinganine + CO2 + CoA | cytosol | - | (EGB12439) or (EGB11295) or (EGB09025) | -
Sphinganine:NADP+ 3-oxidoreductase | 3-dehydrosphinganine + NADPH + H+ -> sphinganine + NADP+ | cytosol | - | EGB10674 | -
dihydrospingosine C-4 hydroxylase | sphinganine + dioxygen + 2 a ferrocytochrome b5 + 2 H+ -> phytosphingosine + H2O + 2 a ferricytochrome b5 | cytosol | - | EGB06797 | -

Genes: EGB10674, EGB11295, EGB12439, EGB09025, EGB06797, EGB05207

Subsystem: sphingolipid biosynthesis (yeast)